CRISPR-Cas system in Actinacidiphila bryophytorum DS3

Genome GCF_024927965.1 (Actinomycetota); 7 of 46 orthologous groups present.

- Cas3, CRISPR-Cas type I system-associated endonuclease/helicase Cas3 (COG1203): NYE86_RS08235 (WP_259438178.1, 953 aa)
- Cas1, CRISPR-Cas system-associated integrase Cas1 (COG1518): NYE86_RS08265 (WP_259442739.1, 305 aa)
- Cas5, CRISPR/Cas system-associated protein Cas5, RAMP superfamily (COG1688): NYE86_RS08255 (WP_259438182.1, 285 aa)
- Csa3, CRISPR-associated protein Csa3, CARF domain (COG3415): NYE86_RS08540 (WP_259438225.1, 327 aa), NYE86_RS25555 (WP_259441019.1, 257 aa)
- Cas6e, CRISPR-Cas system endoribonuclease Cas6e, RAMP superfamily (COG5934): NYE86_RS08250 (WP_259438181.1, 394 aa)
- Cas8e, CRISPR-Cas system type I-E effector complex large subunit Cas8e (COG5942): NYE86_RS08240 (WP_259438179.1, 519 aa)
- Cse2gr11, CRISPR-Cas system type I-E effector complex small subunit Cse2 (COG5949): NYE86_RS08245 (WP_259438180.1, 251 aa)
Not found in this genome: Csm5 (COG1332), Cmr4 (COG1336), Csm3 (COG1337), Cas2 (COG1343), Cas10 (COG1353), Cmr1 (COG1367), Csm2 (COG1421), Cas4 (COG1468), Csx1 (COG1517), Csm4 (COG1567), Cas6 (COG1583), Cmr6 (COG1604), Cmr3 (COG1769), Cas7 (COG1857), Cas3 (COG2254), Cmr5 (COG3337), Cas9 (COG3513), Cas7 (COG3649), Csm6 (COG4006), Cas4 (COG4343), Cas6a (COG5551), Cas10d (COG5930), Cas12a (COG5931), Cas3f (COG5932), Cas5f (COG5933), Cas6f (COG5935), Cas7f (COG5936), Cas8a4 (COG5937), Cas8b1 (COG5938), Cas8b2 (COG5939), Cas8b3 (COG5940), Cas8c (COG5941), Cas8f (COG5943), Cas8g1 (COG5944), Csb1gr7 (COG5945), Csb5gr5 (COG5946), Csc1gr5 (COG5947), Csc2gr7 (COG5948), Csx10gr5 (COG5950)
